EMBL GEMs Halotalea alkalilenta IHB B 13600: Vitamins and Cofactor Biosynthesis
Organism: Halotalea alkalilenta IHB B 13600
5 reactions and 3 genes.
The model file names no subsystems; reactions are grouped by the subsystem or pathway that their identifiers have in BiGG, VMH, KEGG or MetaCyc, so a group may be only a fragment of its pathway.

reaction | equation | compartment | EC | gene rule | PMID
ACPS: Acyl Carrier Protein Synthase | Coenzyme A + H2O → 2 H+ + Pantetheine 4'-phosphate + Adenosine 3',5'-bisphosphate | cytosol | 3.6.1.- | WP_082890532.1 | -
HMPK2: Hydroxymethylpyrimidine kinase (CTP) | 4-Amino-5-hydroxymethyl-2-methylpyrimidine + CTP → 4-Amino-2-methyl-5-phosphomethylpyrimidine + CDP + H+ | cytosol | - | WP_064121400.1 | -
HMPK3: Hydroxymethylpyrimidine kinase (UTP) | 4-Amino-5-hydroxymethyl-2-methylpyrimidine + UTP → 4-Amino-2-methyl-5-phosphomethylpyrimidine + H+ + UDP | cytosol | - | WP_064121400.1 | -
HMPK4: Hydroxymethylpyrimidine kinase (GTP) | 4-Amino-5-hydroxymethyl-2-methylpyrimidine + GTP → 4-Amino-2-methyl-5-phosphomethylpyrimidine + GDP + H+ | cytosol | - | WP_064121400.1 | -
PPNCL: Phosphopantothenate-cysteine ligase | D-4'-Phosphopantothenate + CTP + L-Cysteine → N-((R)-4-Phosphopantothenoyl)-L-cysteine + CDP + H+ + Phosphate | cytosol | 6.3.2.5 | WP_064124076.1 | -

Genes: WP_082890532.1, WP_064121400.1, WP_064124076.1